L-leucine biosynthesis in Dictyobacter kobayashii

Class: Amino-acid biosynthesis. Proteins placed by automatic annotation (unreviewed entries).

Sub-pathway: L-leucine from 3-methyl-2-oxobutanoate
Step 1 of 4: 2-isopropylmalate synthase (EC 2.3.3.13). Genes: leuA (KDK_00800, A0A402AAY5)
  3-methyl-2-oxobutanoate + acetyl-CoA + H2O = (2S)-2-isopropylmalate + CoA + H(+) [RHEA:21524]
Step 2 of 4: 3-isopropylmalate dehydratase (EC 4.2.1.33). Genes: leuD (KDK_37310, A0A402ALC5), leuC (KDK_37300, A0A402ALQ3), leuC (KDK_66340, A0A402AUR9), leuD (KDK_66330, A0A402AUZ1)
  (2R,3S)-3-isopropylmalate = (2S)-2-isopropylmalate [RHEA:32287]
Step 3 of 4: 3-isopropylmalate dehydrogenase (EC 1.1.1.85). Genes: leuB_1 (KDK_10200, A0A402ADN5)
  (2R,3S)-3-isopropylmalate + NAD(+) = 4-methyl-2-oxopentanoate + CO2 + NADH [RHEA:32271]
Step 4 of 4: branched-chain-amino-acid transaminase (EC 2.6.1.42). Genes: ilvE (KDK_21810, A0A402AGY4)
  L-leucine + 2-oxoglutarate = 4-methyl-2-oxopentanoate + L-glutamate [RHEA:18321]
  L-isoleucine + 2-oxoglutarate = (S)-3-methyl-2-oxopentanoate + L-glutamate [RHEA:24801]
  L-valine + 2-oxoglutarate = 3-methyl-2-oxobutanoate + L-glutamate [RHEA:24813]
